One subsystem of AGORA2 Natranaerovirga hydrolytica DSM 24176, a genome-scale metabolic model of Natranaerovirga hydrolytica DSM 24176, version 2.01: 8 reactions and 15 genes.
Reactions are grouped by the subsystem they have in other AGORA2 strains.

- 5-amino-1-(5-phospho-D-ribosyl)imidazole + H2O -> 4-Amino-5-hydroxymethyl-2-methylpyrimidine + glycolaldehyde + 0.5 O2 + phosphate in the cytoplasm. 4-amino-5-hydroxymethyl-2-methylpyrimidine synthetase, encoded by Natranaerovirga_hydrolytica_DSM_24176__.RAST.CDS.1074.
- 4-Amino-5-hydroxymethyl-2-methylpyrimidine + ATP -> 4-Amino-2-methyl-5-phosphomethylpyrimidine + ADP + H+ in the cytoplasm. hydroxymethylpyrimidine kinase (ATP) (EC 2.7.1.49), encoded by Natranaerovirga_hydrolytica_DSM_24176__.RAST.CDS.796.
- 4-Amino-2-methyl-5-phosphomethylpyrimidine + ATP -> 2-Methyl-4-amino-5-hydroxymethylpyrimidine diphosphate + ADP in the cytoplasm. phosphomethylpyrimidine kinase (EC 2.7.4.7), encoded by Natranaerovirga_hydrolytica_DSM_24176__.RAST.CDS.796.
- 2-Methyl-4-amino-5-hydroxymethylpyrimidine diphosphate + 4-Methyl-5-(2-phosphoethyl)-thiazole + H+ -> Diphosphate + Thiamin monophosphate in the cytoplasm. thiamine-phosphate diphosphorylase (EC 2.5.1.3), encoded by Natranaerovirga_hydrolytica_DSM_24176__.RAST.CDS.1075.
- 5-amino-1-(5-phospho-D-ribosyl)imidazole + H2O + NAD+ -> 4-Amino-2-methyl-5-phosphomethylpyrimidine + 2 Formate + 3 H+ + NADH in the cytoplasm. 4-amino-2-methyl-5-phosphomethylpyrimidine synthetase, no gene assigned.
- 4-Methyl-5-(2-hydroxyethyl)-thiazole + ATP -> 4-Methyl-5-(2-phosphoethyl)-thiazole + ADP + H+ in the cytoplasm. hydroxyethylthiazole kinase (EC 2.7.1.50), encoded by Natranaerovirga_hydrolytica_DSM_24176__.RAST.CDS.795.
- ATP + L-cysteine + 1-deoxy-D-xylulose 5-phosphate + L-tyrosine -> 4-Hydroxy-benzyl alcohol + 4-Methyl-5-(2-phosphoethyl)-thiazole + L-alanine + AMP + CO2 + H2O + H+ + Diphosphate in the cytoplasm. thiazole phosphate synthesis, encoded by (Natranaerovirga_hydrolytica_DSM_24176__.RAST.CDS.779 or Natranaerovirga_hydrolytica_DSM_24176__.RAST.CDS.2408 or Natranaerovirga_hydrolytica_DSM_24176__.RAST.CDS.1700 or Natranaerovirga_hydrolytica_DSM_24176__.RAST.CDS.863 or Natranaerovirga_hydrolytica_DSM_24176__.RAST.CDS.697) and unknown gene and (Natranaerovirga_hydrolytica_DSM_24176__.RAST.CDS.1079 or Natranaerovirga_hydrolytica_DSM_24176__.RAST.CDS.2123) and (Natranaerovirga_hydrolytica_DSM_24176__.RAST.CDS.2122 or Natranaerovirga_hydrolytica_DSM_24176__.RAST.CDS.1076) and unknown gene and Natranaerovirga_hydrolytica_DSM_24176__.RAST.CDS.1078.
- ATP + Thiamin -> AMP + H+ + Thiamine diphosphate in the cytoplasm. Thiamin Pyrophosphokinase (Ec 2.7.6.2), encoded by Natranaerovirga_hydrolytica_DSM_24176__.RAST.CDS.631.

Subsystem: Thiamine metabolism